Organism: Brassica oleracea
Source: MapMan bin assignment (PLAZA 5.0)

Peroxidase (12):
BolC7t46363H, BolC2t07854H, BolC6t40176H, BolC1t05443H, BolC9t52980H, BolC8t52558H, BolC1t00290H, BolC5t29356H, BolC3t18020H, BolC7t46514H, BolC3t15735H, BolC9t56651H

Monodehydroascorbate reductase (7):
BolC2t11512H, BolC3t12718H, BolC3t16613H, BolC6t37258H, BolC7t44211H, BolC8t50426H, BolC9t54589H

Dehydroascorbate reductase (4):
BolC2t09278H, BolC5t30513H, BolC8t49574H, BolC9t58869H

Glutathione reductase (4):
BolC3t17604H, BolC7t41795H, BolC8t50592H, BolC4t25365H

Cyt-b561 electron shuttle hemoprotein (8):
BolC1t02036H, BolC2t08129H, BolC3t19571H, BolC4t26109H, BolC5t30011H, BolC7t42398H, BolC7t45928H, BolC8t52100H

Metabolism (31):
BolC1t02237H, BolC1t05894H, BolC2t06465H, BolC2t06469H, BolC2t07636H, BolC2t08394H, BolC2t11833H, BolC3t15023H, BolC3t15377H, BolC3t16196H, BolC3t16300H, BolC3t19512H, BolC3t20939H, BolC4t21774H, BolC4t21775H, BolC4t22293H, BolC4t22389H, BolC4t23642H, BolC4t28259H, BolC4t28682H, BolC5t35057H, BolC5t35076H, BolC7t44548H, BolC7t46003H, BolC7t46260H,
BolC7t46427H, BolC8t48677H, BolC9t52969H, BolC9t57652H, BolC9t57654H, BolC9t59356H

MapMan bin: Redox homeostasis > ascorbate-based redox regulation
Identifier: 10.5
Parent bin: Redox homeostasis
Child terms with annotated genes: Redox homeostasis > ascorbate-based redox regulation > ascorbate peroxidase (APX) (12); Redox homeostasis > ascorbate-based redox regulation > monodehydroascorbate reductase (MDAR) (7); Redox homeostasis > ascorbate-based redox regulation > dehydroascorbate reductase (DHAR) (4); Redox homeostasis > ascorbate-based redox regulation > glutathione reductase (GR) (4); Redox homeostasis > ascorbate-based redox regulation > cyt-b561 electron shuttle hemoprotein (CYBASC) (8); Redox homeostasis > ascorbate-based redox regulation > ascorbate metabolism (31)
